Organism: Chinchilla lanigera
Source: Rat Genome Database Pathway Ontology annotations
Evidence codes: ISO sequence orthology

Genes annotated directly: ISO from SMPDB (20):
Acaca, Acat1, Acot12, Acss2, Acyp1, Aldh2, Dlat, Dld, Glo1, Grhpr, Hagh, Ldhd, Mdh1, Me1, Me2, Pc, Pck1, Pdha1, Pdhb, Pklr

Pathway: primary hyperoxaluria type 2 pathway
Hyperoxaluria results from alteration in the glyoxylate metabolic pathway. Type 2 is due to mutations in the glyoxylate reductase/hydroxypyruvate reductase (GRHPR) enzyme.
Identifier: PW:0001783
Synonyms: primary hyperoxaluria type 2 disease pathway
Parent terms: is a primary hyperoxaluria pathway
